Glycogen biosynthesis in Nibricoccus aquaticus

Class: Glycan biosynthesis. Proteins placed by automatic annotation (unreviewed entries).

Member: starch synthase (EC 2.4.1.21). Genes: glgA (CMV30_16415, A0A290QDV8)
  [(1->4)-alpha-D-glucosyl](n) + ADP-alpha-D-glucose = [(1->4)-alpha-D-glucosyl](n+1) + ADP + H(+) [RHEA:18189]
Other members. Genes: glgB (CMV30_17300, A0A290QCF5)
